Glycosphingolipid biosynthesis - globo and isoglobo series - Oncorhynchus gorbuscha (pink salmon)
KEGG pathway ogo00603
Organism: Oncorhynchus gorbuscha (pink salmon) (Eukaryotes > Animals > Fishes > other Teleostei)
Genes are placed on KEGG's reference pathway by orthology. The organism may not use every step.
Class: Metabolism > Glycan biosynthesis and metabolism

## Reactions
* Lactosylceramide => iGb3-Cer. UDP-D-galactose + Lactosylceramide <=> UDP + iGb3-Cer (R11320, EC 2.4.1.87). Catalysed by alpha-1,3-galactosyltransferase 2: 124003325, 124031534.
* iGb4-Cer => (Gal)2 (GalNAc)2 (Glc)1 (Cer)1. UDP-N-acetyl-D-galactosamine + iGb4-Cer <=> UDP + G02977 (R11322, EC 2.4.1.88). Catalysed by globoside alpha-N-acetylgalactosaminyltransferase: 123995966, 124000716, 124004275, 124014534, 124015040, 124015201.
* Globotriaosylceramide => Lactosylceramide. H2O + Globotriaosylceramide <=> D-Galactose + Lactosylceramide (R05961, EC 3.2.1.22). Catalysed by alpha-galactosidase: gla (123993576).
* Globoside => Globotriaosylceramide. H2O + Globoside <=> N-Acetyl-D-galactosamine + Globotriaosylceramide (R05963, EC 3.2.1.52). Catalysed by hexosaminidase: 123989307, hexb (124007037), hexa (124031501).
* (Gal)4 (GalNAc)1 (Glc)1 (GlcNAc)1 (Cer)1 => (Gal)4 (GalNAc)1 (Glc)1 (GlcNAc)1 (LFuc)1 (Cer)1. GDP-L-fucose + G00103 <=> GDP + G00104 (R05904, EC 2.4.1.152). Catalysed by 4-galactosyl-N-acetylglucosaminide 3-alpha-L-fucosyltransferase: 123991672, 123991676, 123995340, 123995352, 123995354, 123995355, 123995559, 123995717, 123995761, 123995782, 123995784, 123995921, 123995930, 123998685, 124015049, 124016913, 124035936, 124045201.
* Galactosylgloboside => Monosialylgalactosylgloboside. CMP-N-acetylneuraminate + Galactosylgloboside <=> CMP + Monosialylgalactosylgloboside (R05967, EC 2.4.3.2). Catalysed by beta-galactoside alpha-2,3-sialyltransferase (sialyltransferase 4A): 124006696, 124012050, 124013218, 124022803, 124026744, 124035490; beta-galactoside alpha-2,3-sialyltransferase (sialyltransferase 4B): 124000292, 124037510.
* Monosialylgalactosylgloboside => V3(NeuAc)2-Gb5Cer. Monosialylgalactosylgloboside + CMP-N-acetylneuraminate <=> V3(NeuAc)2-Gb5Cer + CMP (R13175, EC 2.4.3.8). Catalysed by alpha-N-acetylneuraminate alpha-2,8-sialyltransferase (sialyltransferase 8A): st8sia1 (124026144).
* Globoside => Forssman antigen. UDP-N-acetyl-D-galactosamine + Globoside <=> UDP + Forssman antigen (R05965, EC 2.4.1.88). Catalysed by globoside alpha-N-acetylgalactosaminyltransferase: 123995966, 124000716, 124004275, 124014534, 124015040, 124015201.
* Forssman antigen => Globoside. H2O + Forssman antigen <=> N-Acetyl-D-galactosamine + Globoside (R05966, EC 3.2.1.49). Catalysed by alpha-N-acetylgalactosaminidase: 123991645, 123997615.
